Quorum sensing - Mycobacterium kokjensenii
KEGG pathway mkk02024
Organism: Mycobacterium kokjensenii (Prokaryotes > Bacteria > Actinomycetota > Mycolicibacter)
Derived from the reference map by orthology, which does not show that the pathway is active here.
Only part of this genome's gene assignments is listed here.
Class: Cellular Processes > Cellular community - prokaryotes

Quorum sensing (QS) is a regulatory system that allows bacteria to share information about cell density and adjust gene expression accordingly. All QS bacteria produce and release chemical signal molecules called autoinducers (AIs) that increase in concentration as a function of cell density. The most commonly studied AIs belong to one of the following three categories: acylated homoserine lactones, also referred to as AI-1, used by Gram-negative bacteria; peptide signals, used by Gram-positive bacteria; and AI-2, used by both Gram-negative and Gram-positive bacteria. QS can be divided into at least 4 steps: production of AIs by the bacterial cell; release of AIs, either actively or passively, into the surrounding environment; recognition of AIs by specific receptors; and leading to changes in gene regulation once they exceed a threshold concentration. The processes controlled by QS include virulence, competence, conjugation, antibiotic production, motility, sporulation, and biofilm formation.

Genes
  MU0083_002992: glutamate decarboxylase [K01580; EC 4.1.1.15]
  MU0083_001561: 3-deoxy-7-phosphoheptulonate synthase class II [K01626; EC 2.5.1.54]
  MU0083_002216: ABC transporter substrate-binding protein [K02035]
  secA2 (MU0083_001810): preprotein translocase subunit SecA [K03070; EC 7.4.2.8]
  secA (MU0083_002757): preprotein translocase subunit SecA [K03070; EC 7.4.2.8]
  secE (MU0083_000615): preprotein translocase subunit SecE [K03073]
  secG (MU0083_002122): preprotein translocase subunit SecG [K03075]
  secY (MU0083_003051): preprotein translocase subunit SecY [K03076]
  ffh (MU0083_002460): signal recognition particle subunit SRP54 [K03106; EC 3.6.5.4]
  ftsY (MU0083_002468): fused signal recognition particle receptor [K03110]
  yajC (MU0083_002219): preprotein translocase subunit YajC [K03210]
  yidC (MU0083_003984): YidC/Oxa1 family membrane protein insertase [K03217]
  crp (MU0083_003569): CRP/FNR family transcriptional regulator, cyclic AMP receptor protein [K10914]
  ribD (MU0083_002138): diaminohydroxyphosphoribosylaminopyrimidine deaminase / 5-amino-6-(5-phosphoribosylamino)uracil reductase [K11752; EC 3.5.4.26, 1.1.1.193]
